Organism: Arabidopsis thaliana
Source: MapMan bin assignment (PLAZA 5.0)

Genes assigned to this bin (9):
- ESK1 (trichome birefringence-like protein (DUF828))
- TBL28 (TRICHOME BIREFRINGENCE-LIKE 28)
- TBL3 (trichome birefringence-like protein (DUF828))
- TBL30 (trichome birefringence-like protein (DUF828))
- TBL31 (trichome birefringence-like protein (DUF828))
- TBL32 (TRICHOME BIREFRINGENCE-LIKE 32)
- TBL33 (TRICHOME BIREFRINGENCE-LIKE 33)
- TBL34 (TRICHOME BIREFRINGENCE-LIKE 34)
- TBL35 (TRICHOME BIREFRINGENCE-LIKE 35)

MapMan bin: Cell wall organisation > hemicellulose > xylan > modification and degradation > xylan O-acetyltransferase (XOAT)
Identifier: 21.2.2.2.2
Parent bin: Cell wall organisation > hemicellulose > xylan > modification and degradation
